Chorismate biosynthesis in Myxococcus llanfairpwllgwyngyllgogerychwyrndrobwllllantysiliogogogochensis

Class: Metabolic intermediate biosynthesis. Proteins placed by automatic annotation (unreviewed entries).

Sub-pathway: chorismate from D-erythrose 4-phosphate and phosphoenolpyruvate
Step 1 of 7: 3-deoxy-7-phosphoheptulonate synthase (EC 2.5.1.54). Genes: FJV41_51800 (A0A540WFZ9)
  D-erythrose 4-phosphate + phosphoenolpyruvate + H2O = 7-phospho-2-dehydro-3-deoxy-D-arabino-heptonate + phosphate [RHEA:14717]
Step 3 of 7: 3-dehydroquinate dehydratase (EC 4.2.1.10). Genes: FJV41_43185 (A0A540WL25)
  3-dehydroquinate = 3-dehydroshikimate + H2O [RHEA:21096]
Step 6 of 7: 3-phosphoshikimate 1-carboxyvinyltransferase (EC 2.5.1.19). Genes: FJV41_32230 (A0A540WS51)
  3-phosphoshikimate + phosphoenolpyruvate = 5-O-(1-carboxyvinyl)-3-phosphoshikimate + phosphate [RHEA:21256]
Step 7 of 7: chorismate synthase (EC 4.2.3.5). Genes: aroC (FJV41_32240, A0A540WS39)
  5-O-(1-carboxyvinyl)-3-phosphoshikimate = chorismate + phosphate [RHEA:21020]
